A KEGG organism pathway
Organism: Solitalea lacus (Prokaryotes > Bacteria > Bacteroidota > Solitalea)
Derived from the reference map by orthology, which does not show that the pathway is active here.

Reactions
di-trans,poly-cis-Undecaprenyl diphosphate => di-trans,poly-cis-Undecaprenyl phosphate. di-trans,poly-cis-Undecaprenyl diphosphate + H2O <=> di-trans,poly-cis-Undecaprenyl phosphate + Orthophosphate (R05627, EC 3.6.1.27). Catalysed by undecaprenyl-diphosphatase: L2B55_16080.

Name of this pathway: Teichoic acid biosynthesis - Solitalea lacus
KEGG pathway slas00552
Class: Metabolism > Glycan biosynthesis and metabolism

Teichoic acids (TAs) are a class of cell surface glycopolymers found in the cell wall of Gram-positive bacteria. They are anionic polymers consisting of glycerol phosphate (GroP) or ribitol phosphate (RboP) repeat units linked by phosphodiester bonds. There are two types of teichoic acids: wall teichoic acid (WTA), which is attached to peptidoglycan by a disaccharide linkage unit, and lipoteichoic acid (LTA), which is attached to the plasma membrane by the Glc-DAG anchor. The repat units of both WTA and LTA may further be modified by glycosyl residues and/or D-alanine esters, generating structural variations.
